Organism: Hemiprocne comata. Proteins placed by automatic annotation (unreviewed entries).

Member: cholesterol monooxygenase (side-chain-cleaving) (EC 1.14.15.6). Genes: Cyp11a1_1 (HEMCOM_R15221, A0A7K9D6F5), Cyp11a1_0 (HEMCOM_R13951, A0A7K9D7B3)
  6 reduced [adrenodoxin] + cholesterol + 3 O2 + 6 H(+) = 4-methylpentanal + pregnenolone + 6 oxidized [adrenodoxin] + 4 H2O [RHEA:35739]

Pathway: C21-steroid hormone metabolism (lipid metabolism) in Hemiprocne comata.
